LPS lipid A biosynthesis in Lactiplantibacillus mudanjiangensis

Class: Bacterial outer membrane biogenesis. Proteins placed by automatic annotation (unreviewed entries).

Member: glucosamine-1-phosphate N-acetyltransferase (EC 2.3.1.157); UDP-N-acetylglucosamine diphosphorylase (EC 2.7.7.23). Genes: glmU (MUDAN_MDHGFNIF_00747, A0A660E121)
  alpha-D-glucosamine 1-phosphate + acetyl-CoA = N-acetyl-alpha-D-glucosamine 1-phosphate + CoA + H(+) [RHEA:13725]
  N-acetyl-alpha-D-glucosamine 1-phosphate + UTP + H(+) = UDP-N-acetyl-alpha-D-glucosamine + diphosphate [RHEA:13509]
